anandamide biosynthesis II in Hapterophycus canaliculatus
Subsystem of phaeogem Hapterophycus canaliculatus MALE, a genome-scale metabolic model of Hapterophycus canaliculatus. It holds 3 reactions and 15 genes.

reaction | equation | compartment | EC | gene rule | PMID
RXN-20514 | a 1-arachidonoyl-2-acyl-sn-glycerol 3-phosphate + H2O -> a 1-arachidonoyl-2-acyl-sn-glycerol + phosphate | cytosol | - | (H_canaliculatus_M_contigs4878_1_1) or (H_canaliculatus_M_contigs1201_1_1) or (H_canaliculatus_M_contigs26064_1_1) or (H_canaliculatus_M_contigs31793_1_1) or (H_canaliculatus_M_contigs61427_1_1) or (H_canaliculatus_M_contigs73560_1_1) | -
RXN-20511: diacylglycerol cholinephosphotransferase | a 1-arachidonoyl-2-acyl-sn-glycerol + CDP-choline -> a 1-arachidonoyl-2-acyl-sn-glycero-3-phosphocholine + CMP + H+ | cytosol | - | (H_canaliculatus_M_contigs192_2_1) or (H_canaliculatus_M_contigs10384_1_1) or (H_canaliculatus_M_contigs19461_1_1 and H_canaliculatus_M_contigs1761_1_1) or (H_canaliculatus_M_contigs21936_1_1 and H_canaliculatus_M_contigs43598_1_1 and H_canaliculatus_M_contigs42208_1_1) or (H_canaliculatus_M_contigs19461_1_1) or (H_canaliculatus_M_contigs192_2_1 and H_canaliculatus_M_contigs10384_1_1) | -
RXN-20553 | an N-(arachidonoyl)ethanolamine plasmalogen + H2O -> a 2-acyl-1-Z-alk-1-enyl-sn-glycerol 3-phosphoate + anandamide + H+ | cytosol | - | (H_canaliculatus_M_contigs34705_1_1) or (H_canaliculatus_M_contigs54872_1_1) | -